Organism: Mus musculus
Source: Rat Genome Database disease ontology annotations
Evidence codes: ISO sequence orthology

Genes annotated directly (1):
- Rpgrip1l (Rpgrip1-like): ISO from CTD; ISO from OMIM; ISO from ClinVar PMID:16199547

Disease: Meckel syndrome 5
A Meckel syndrome that has material basis in an autosomal recessive mutation of the RPGRIP1L gene on chromosome 16q12.2.
Identifier: DOID:0070119
Synonyms: Meckel-Gruber syndrome, type 5; Meckel syndrome type 5; MKS5
Parent terms: is a Meckel syndrome; is a polycystic kidney disease; is a Encephalocele
